MapMan bin: Phytohormone action > gibberellin > biosynthesis
Species: Miscanthus sinensis
Database: MapMan bin assignment (PLAZA 5.0)
Identifier: 11.6.1
Parent bin: Phytohormone action > gibberellin
Child terms with annotated genes: Phytohormone action > gibberellin > biosynthesis > ent-copalyl diphosphate synthase (3); Phytohormone action > gibberellin > biosynthesis > ent-kaurene synthase (5); Phytohormone action > gibberellin > biosynthesis > ent-kaurene oxidase (3); Phytohormone action > gibberellin > biosynthesis > ent-kaurenoic acid oxidase (2); Phytohormone action > gibberellin > biosynthesis > gibberellin 20-oxidase (6); Phytohormone action > gibberellin > biosynthesis > gibberellin 3-oxidase (2)

Phytohormone action > gibberellin > biosynthesis > ent-copalyl diphosphate synthase (3):
Misin01G226100, Misin01G305200, Misin02G219400

Phytohormone action > gibberellin > biosynthesis > ent-kaurene synthase (5):
Misin04G394300, Misin12G209300, Misin11G207700, Misin12G209400, Misin11G207600

Phytohormone action > gibberellin > biosynthesis > ent-kaurene oxidase (3):
- Misin01G401600
- Misin18G002500
- Misin19G009900

Phytohormone action > gibberellin > biosynthesis > ent-kaurenoic acid oxidase (2):
Misin18G176400, Misin19G162400

Phytohormone action > gibberellin > biosynthesis > gibberellin 20-oxidase (6):
- MisinT102500
- Misin06G349000
- Misin16G024800
- Misin16G144600
- MisinT361000
- Misin03G038800

Phytohormone action > gibberellin > biosynthesis > gibberellin 3-oxidase (2):
Misin05G033600, MisinT223600
